Pathway: One carbon pool by folate - Citricoccus sp. SGAir0253
KEGG pathway cig00670
Organism: Citricoccus sp. SGAir0253 (Prokaryotes > Bacteria > Actinomycetota > Citricoccus)
The steps and any description are KEGG's general ones. This genome's genes are matched to them by orthology.
Class: Metabolism > Metabolism of cofactors and vitamins

C1-unit interconversion, prokaryotes (module M00140, partly present)
1. Tetrahydrofolate <=> 5,10-Methylenetetrahydrofolate. 5,10-Methylenetetrahydrofolate + Glycine + H2O <=> Tetrahydrofolate + L-Serine (R00945, EC 2.1.2.1). Catalysed by glycine hydroxymethyltransferase: E7744_08730, E7744_11530, E7744_12805.
2. 5,10-Methylenetetrahydrofolate <=> 5,10-Methenyltetrahydrofolate. 5,10-Methylenetetrahydrofolate + NADP+ <=> 5,10-Methenyltetrahydrofolate + NADPH (R01220, EC 1.5.1.5). Catalysed by methylenetetrahydrofolate dehydrogenase (NADP+) / methenyltetrahydrofolate cyclohydrolase: E7744_11525.
3. 5,10-Methenyltetrahydrofolate <=> 10-Formyltetrahydrofolate. 5,10-Methenyltetrahydrofolate + H2O <=> 10-Formyltetrahydrofolate + H+ (R01655, EC 3.5.4.9). Catalysed by methylenetetrahydrofolate dehydrogenase (NADP+) / methenyltetrahydrofolate cyclohydrolase: E7744_11525.
4. 10-Formyltetrahydrofolate <=> Tetrahydrofolate. Reaction R00943. No gene is listed for this step.

Further reactions
* 5,10-Methylenetetrahydrofolate <=> Dihydrofolate. dUMP + 5,10-Methylenetetrahydrofolate <=> Dihydrofolate + dTMP (R02101, EC 2.1.1.45). Catalysed by thymidylate synthase: E7744_03785.
* 5,10-Methenyltetrahydrofolate => Tetrahydrofolate. 5'-Phosphoribosylglycinamide + 5,10-Methenyltetrahydrofolate + H2O <=> 5'-Phosphoribosyl-N-formylglycinamide + Tetrahydrofolate (R04326, EC 2.1.2.2). Catalysed by phosphoribosylglycinamide formyltransferase 1: E7744_11735.
* 10-Formyltetrahydrofolate <=> Tetrahydrofolate. 10-Formyltetrahydrofolate + 5'-Phosphoribosylglycinamide <=> Tetrahydrofolate + 5'-Phosphoribosyl-N-formylglycinamide (R04325, EC 2.1.2.2). Catalysed by phosphoribosylglycinamide formyltransferase 1: E7744_11735.
* 10-Formyltetrahydrofolate <=> Tetrahydrofolate. 10-Formyltetrahydrofolate + 1-(5'-Phosphoribosyl)-5-amino-4-imidazolecarboxamide <=> Tetrahydrofolate + 1-(5'-Phosphoribosyl)-5-formamido-4-imidazolecarboxamide (R04560, EC 2.1.2.3). Catalysed by phosphoribosylaminoimidazolecarboxamide formyltransferase / IMP cyclohydrolase: purH (E7744_11645).
